AGORA2 Paeniclostridium sordellii SSCC18392: Pyrimidine catabolism
Organism: Paeniclostridium sordellii SSCC18392
12 reactions and 12 genes.
Reactions are grouped by the subsystem they have in other AGORA2 strains.

1. Cytosine Deaminase (CSND), EC 3.5.4.1
   cytosine + Water + proton => Ammonium + uracil  (cytoplasm)
   Genes: Paeniclostridium_sordellii_SSCC18392__.RAST.CDS.1548 or Paeniclostridium_sordellii_SSCC18392__.RAST.CDS.681
   Rhea 20608; KEGG R00974; MetaNetX MNXR96927

2. Pyrimidine-Nucleoside Phosphorylase (Uracil) (PYNP2r), EC 2.4.2.2, 2.4.2.3
   hydrogenphosphate + Uridine <=> alpha-D-Ribose 1-phosphate + uracil  (cytoplasm)
   Genes: Paeniclostridium_sordellii_SSCC18392__.RAST.CDS.2451 or Paeniclostridium_sordellii_SSCC18392__.RAST.CDS.705 or Paeniclostridium_sordellii_SSCC18392__.RAST.CDS.1108
   Rhea 24391; KEGG R01876; MetaNetX MNXR103377

3. pyrimidine nucleoside phosphorylase cytosine (PYNP1r), EC 2.4.2.2
   cytosine + alpha-D-Ribose 1-phosphate <=> Cytidine + hydrogenphosphate  (cytoplasm)
   Genes: Paeniclostridium_sordellii_SSCC18392__.RAST.CDS.2451 or Paeniclostridium_sordellii_SSCC18392__.RAST.CDS.705
   MetaNetX MNXR4547

4. Cytidine Deaminase (CYTD), EC 3.5.4.5
   Cytidine + Water + proton => Ammonium + Uridine  (cytoplasm)
   Genes: Paeniclostridium_sordellii_SSCC18392__.RAST.CDS.2050
   Rhea 16072; KEGG R01878; MetaNetX MNXR97039

5. DCMP Deaminase (DCMPDA), EC 3.5.4.12
   dCMP + Water + proton <=> dUMP + Ammonium  (cytoplasm)
   Genes: Paeniclostridium_sordellii_SSCC18392__.RAST.CDS.675
   Rhea 22927; KEGG R01663; MetaNetX MNXR97185

6. 5-Nucleotidase (dUMP) (NTD1), EC 3.1.3.5, 3.1.3.89
   dUMP + Water => Deoxyuridine + hydrogenphosphate  (cytoplasm)
   Genes: Paeniclostridium_sordellii_SSCC18392__.RAST.CDS.674
   Rhea 29358; KEGG R02102; MetaNetX MNXR102028

7. Deoxycytidine Deaminase (DCYTD), EC 3.5.4.5
   Deoxycytidine + Water + proton => Deoxyuridine + Ammonium  (cytoplasm)
   Genes: Paeniclostridium_sordellii_SSCC18392__.RAST.CDS.2050
   Rhea 13436; KEGG R02485; MetaNetX MNXR97207

8. Dihydropyrimidinase (5, 6-Dihydrouracil) (DHPM1), EC 3.5.2.2
   5,6-dihydrouracil + Water => N-carbamoyl-beta-alaninate + proton  (cytoplasm)
   Genes: Paeniclostridium_sordellii_SSCC18392__.RAST.CDS.2696
   Rhea 16124; KEGG R02269; MetaNetX MNXR97432

9. Dihydropyrimidinase (Dihydrothymine) (DHPM2), EC 3.5.2.2
   5,6-dihydrothymine + Water => 3-Ureidoisobutyrate + proton  (cytoplasm)
   Genes: Paeniclostridium_sordellii_SSCC18392__.RAST.CDS.2696
   MetaNetX MNXR97433

10. DUTP Diphosphatase (DUTPDP), EC 3.6.1.-, 3.6.1.23, 3.6.1.9
   dUTP + Water => dUMP + proton + Diphosphate  (cytoplasm)
   Genes: Paeniclostridium_sordellii_SSCC18392__.RAST.CDS.1176 or Paeniclostridium_sordellii_SSCC18392__.RAST.CDS.2823
   Rhea 10251; KEGG R02100; MetaNetX MNXR97822

11. 5-Methylcytosine aminohydrolase (MCSNAH1r), EC 3.5.4.1
   5-Methylcytosine + Water + proton => Ammonium + Thymine  (cytoplasm)
   Genes: Paeniclostridium_sordellii_SSCC18392__.RAST.CDS.681 or Paeniclostridium_sordellii_SSCC18392__.RAST.CDS.1548
   MetaNetX MNXR83288

12. P1,P4-Bis(5-nucleosyl)-tetraphosphate nucleotidohydrolase (UP4GH), EC 3.6.1.17
   Water + P1,P4-Bis(5-uridyl) tetraphosphate; UppppU <=> 2 proton + UMP + UTP  (cytoplasm)
   Genes: Paeniclostridium_sordellii_SSCC18392__.RAST.CDS.2059
   MetaNetX MNXR73713

Genes: Paeniclostridium_sordellii_SSCC18392__.RAST.CDS.1548, Paeniclostridium_sordellii_SSCC18392__.RAST.CDS.681, Paeniclostridium_sordellii_SSCC18392__.RAST.CDS.2050, Paeniclostridium_sordellii_SSCC18392__.RAST.CDS.675, Paeniclostridium_sordellii_SSCC18392__.RAST.CDS.2696, Paeniclostridium_sordellii_SSCC18392__.RAST.CDS.1176, Paeniclostridium_sordellii_SSCC18392__.RAST.CDS.2823, Paeniclostridium_sordellii_SSCC18392__.RAST.CDS.674, Paeniclostridium_sordellii_SSCC18392__.RAST.CDS.2451, Paeniclostridium_sordellii_SSCC18392__.RAST.CDS.705, Paeniclostridium_sordellii_SSCC18392__.RAST.CDS.1108, Paeniclostridium_sordellii_SSCC18392__.RAST.CDS.2059